Target: COMMD8
Organism: Homo sapiens
Evidence: text mining, prediction, high-throughput screens or automatic expansion of pathway diagrams; not curated as such by hand
Identifier: Q9NX08
Protein name: COMM domain-containing protein 8

Text-mined or predicted regulation:
Transcription factors without a cited paper, each regulates transcription of COMMD8: CEBPA, CTCF, ETS1, FOS, FOXA1, MITF, TFAP2C [PAZAR, DoRothEA confidence D]; MAX, NFE2, NRF1, USF1, USF2 [ENCODE-proximal]